Pathway: Butanoate metabolism - Diaphorobacter nitroreducens
KEGG pathway dpy00650
Organism: Diaphorobacter nitroreducens (Prokaryotes > Bacteria > Betaproteobacteria > Diaphorobacter)
Derived from the reference map by orthology, which does not show that the pathway is active here.
Class: Metabolism > Carbohydrate metabolism

[Ketone body biosynthesis, acetyl-CoA => acetoacetate/3-hydroxybutyrate/acetone (module M00088, partly present)]
1. Acetyl-CoA <=> Acetoacetyl-CoA. 2 Acetyl-CoA <=> CoA + Acetoacetyl-CoA (R00238, EC 2.3.1.16, 2.3.1.9). Catalysed by acetyl-CoA C-acetyltransferase: BA022_03120, BA022_03785, BA022_05425, BA022_05680, BA022_06335, BA022_14225, BA022_14740, BA022_17130, BA022_17320.
2. Acetoacetyl-CoA + Acetyl-CoA => (S)-3-Hydroxy-3-methylglutaryl-CoA. Reaction R01978. No gene is listed for this step.
3. (S)-3-Hydroxy-3-methylglutaryl-CoA => Acetoacetate + Acetyl-CoA. (S)-3-Hydroxy-3-methylglutaryl-CoA <=> Acetyl-CoA + Acetoacetate (R01360, EC 4.1.3.4). Catalysed by hydroxymethylglutaryl-CoA lyase: BA022_01905, BA022_01255, BA022_17225.
4. Acetoacetate <=> (R)-3-Hydroxybutanoate. (R)-3-Hydroxybutanoate + NAD+ <=> Acetoacetate + NADH + H+ (R01361, EC 1.1.1.30). Catalysed by 3-hydroxybutyrate dehydrogenase: BA022_01210.
5. From the product of step 3: Acetoacetate => Acetone. Reaction R01366. No gene is listed for this step.

[Further reactions]
* Succinate semialdehyde => Succinate. Succinate semialdehyde + NAD+ + H2O <=> Succinate + NADH + H+ (R00713, EC 1.2.1.16). Catalysed by succinate-semialdehyde dehydrogenase / glutarate-semialdehyde dehydrogenase: BA022_10075, gabD (BA022_05200).
* Succinate semialdehyde => Succinate. Succinate semialdehyde + NADP+ + H2O <=> Succinate + NADPH + H+ (R00714, EC 1.2.1.16, 1.2.1.79). Catalysed by succinate-semialdehyde dehydrogenase / glutarate-semialdehyde dehydrogenase: BA022_10075, gabD.
* Acetoacetate <=> Acetoacetyl-CoA. Succinyl-CoA + Acetoacetate <=> Succinate + Acetoacetyl-CoA (R00410, EC 2.8.3.5). Catalysed by 3-oxoacid CoA-transferase subunit A: BA022_05285; 3-oxoacid CoA-transferase subunit B: BA022_05280.
* Acetoacetate => Acetoacetyl-CoA. ATP + Acetoacetate + CoA <=> AMP + Diphosphate + Acetoacetyl-CoA (R01357, EC 6.2.1.16). Catalysed by acetoacetyl-CoA synthetase: BA022_14550.
* Succinate <=> Fumarate. Quinone + Succinate <=> Hydroquinone + Fumarate (R02164, EC 1.3.5.1). Catalysed by succinate dehydrogenase flavoprotein subunit: BA022_02260; succinate dehydrogenase iron-sulfur subunit: BA022_02255; succinate dehydrogenase cytochrome b subunit: BA022_02270; succinate dehydrogenase membrane anchor subunit: BA022_02265.
* (R)-Malate <=> Pyruvate. (R)-Malate + NAD+ <=> Pyruvate + CO2 + NADH + H+ (R00215, EC 1.1.1.83). Catalysed by tartrate dehydrogenase/decarboxylase / D-malate dehydrogenase: BA022_01950, BA022_09600.
* Pyruvate => (S)-2-Acetolactate. (S)-2-Acetolactate + CO2 <=> 2 Pyruvate (R00226, EC 2.2.1.6). Catalysed by acetolactate synthase I/II/III large subunit: BA022_18295, BA022_03470, BA022_07290; acetolactate synthase I/III small subunit: BA022_03475.
* Butanoyl-CoA => Crotonoyl-CoA. Butanoyl-CoA + FAD <=> FADH2 + Crotonoyl-CoA (R01175, EC 1.3.8.1). Catalysed by butyryl-CoA dehydrogenase: BA022_17140.
* Crotonoyl-CoA <=> (S)-3-Hydroxybutanoyl-CoA. (S)-3-Hydroxybutanoyl-CoA <=> Crotonoyl-CoA + H2O (R03026, EC 4.2.1.17). Catalysed by enoyl-CoA hydratase: BA022_17760.
* (S)-3-Hydroxybutanoyl-CoA <=> Acetoacetyl-CoA. (S)-3-Hydroxybutanoyl-CoA + NAD+ <=> Acetoacetyl-CoA + NADH + H+ (R01975, EC 1.1.1.35). Catalysed by 3-hydroxyacyl-CoA dehydrogenase: BA022_03905; 3-hydroxyacyl-CoA dehydrogenase: BA022_03115, BA022_12005, BA022_17315.
* (S)-3-Hydroxybutanoyl-CoA <=> Acetoacetyl-CoA. (S)-3-Hydroxybutanoyl-CoA + NADP+ <=> Acetoacetyl-CoA + NADPH + H+ (R01976, EC 1.1.1.157). Catalysed by 3-hydroxybutyryl-CoA dehydrogenase: BA022_12535, BA022_03530, BA022_03820, BA022_03905.
* (R)-3-Hydroxybutanoyl-CoA <=> Acetoacetyl-CoA. (R)-3-Hydroxybutanoyl-CoA + NADP+ <=> Acetoacetyl-CoA + NADPH + H+ (R01977, EC 1.1.1.36). Catalysed by acetoacetyl-CoA reductase: BA022_04090, BA022_03780.
* (R)-3-Hydroxybutanoyl-CoA <=> Poly-beta-hydroxybutyrate. n (R)-3-Hydroxybutanoyl-CoA <=> Poly-beta-hydroxybutyrate + n CoA (R04254, EC 2.3.1.304). Catalysed by poly[(R)-3-hydroxyalkanoate] polymerase subunit PhaC: BA022_03750, BA022_05685.
* Poly-beta-hydroxybutyrate <=> (R)-3-((R)-3-Hydroxybutanoyloxy)butanoate. Poly-beta-hydroxybutyrate + H2O <=> Poly[(R)-3-hydroxybutanoate]x + (R)-3-((R)-3-Hydroxybutanoyloxy)butanoate (R05118, EC 3.1.1.75). Catalysed by poly(3-hydroxybutyrate) depolymerase: BA022_04135.
* (R)-3-((R)-3-Hydroxybutanoyloxy)butanoate <=> (R)-3-Hydroxybutanoate. (R)-3-((R)-3-Hydroxybutanoyloxy)butanoate + H2O <=> 2 (R)-3-Hydroxybutanoate (R00048, EC 3.1.1.22). Catalysed by hydroxybutyrate-dimer hydrolase: BA022_02925.
* 4-Hydroxybutanoic acid <=> Succinate semialdehyde. 4-Hydroxybutanoic acid + NAD+ <=> Succinate semialdehyde + NADH + H+ (R01644, EC 1.1.1.61). Catalysed by 4-hydroxybutyrate dehydrogenase: BA022_03250.
* Succinyl-CoA <=> Succinate. Succinyl-CoA + Acetate <=> Acetyl-CoA + Succinate (R10343, EC 2.8.3.18). Catalysed by succinyl-CoA:acetate CoA-transferase: BA022_14590.
